RNA processing > organelle machinery
Solanum lycopersicum, MapMan bin assignment (PLAZA 5.0)

Identifier: 16.11
Parent bin: RNA processing
Child terms with annotated genes: RNA processing > organelle machinery > ribonuclease activities (13); RNA processing > organelle machinery > plastidial mRNA stabilisation (5); RNA processing > organelle machinery > RNA modification (78); RNA processing > organelle machinery > pre-mRNA splicing (41); RNA processing > organelle machinery > post-transcriptional gene expression regulation (11)

RNA processing > organelle machinery > ribonuclease activities (13):
LOC100136876, LOC101247453, LOC101253094, LOC101264202, LOC101246947, LOC101262330, LOC101250602, LOC544217, LOC101268172, Solyc08g066140.3, Solyc08g066120.4, LOC101256146, LOC101261569

RNA processing > organelle machinery > plastidial mRNA stabilisation (5):
- LOC101250878 (28 kDa ribonucleoprotein, chloroplastic)
- LOC101245785 (28 kDa ribonucleoprotein, chloroplastic)
- LOC101245790 (29 kDa ribonucleoprotein A, chloroplastic)
- LOC101255645 (29 kDa ribonucleoprotein B, chloroplastic)
- LOC101261547 (33 kDa ribonucleoprotein, chloroplastic)

RNA processing > organelle machinery > RNA modification (78):
LOC101262292, LOC101251033, LOC138340600, LOC104644825, Solyc06g062610.2, LOC101247663, LOC101264944, LOC101243708, LOC101250201, LOC101246778, Solyc04g039940.3, LOC101264445, LOC101261381, LOC778342, Solyc11g062250.2, LOC101266581, ORRM4, LOC101245567, LOC101247893, LOC101252167, LOC101264457, Solyc02g094480.4, Solyc05g013200.1, LOC101248822, Solyc07g005850.3,
LOC101247067, LOC101250049, LOC101259714, Solyc06g076900.4, LOC101258814, Solyc01g081290.4, Solyc05g006460.3, LOC101252818, LOC101256843, Solyc11g011860.1, LOC101260676, LOC101267671, LOC101244251, Solyc02g081900.4, LOC101247759, LOC101247638, Solyc03g116840.3, LOC101250169, Solyc04g072770.4, LOC101254312, LOC101263897, LOC101257644, Solyc03g118790.3, LOC101255183, LOC101260572,
LOC101254247, Solyc06g008220.4, LOC101254436, Solyc01g066060.4, LOC101261877, Solyc09g059575.1, Solyc05g054960.4, Solyc04g080830.4, LOC101245408, LOC101256579, LOC101252589, LOC101266453, LOC101268085, LOC101251946, Solyc04g064750.2, LOC101265612, Solyc11g017370.3, LOC101265961, Solyc03g111210.4, Solyc11g064750.3, LOC101245160, LOC101257264, LOC101250161, Solyc09g009950.4, LOC101256901,
LOC101263164, LOC101266169, Solyc07g045510.4

RNA processing > organelle machinery > pre-mRNA splicing (41):
- LOC101244110 (nuclear intron maturase 4, mitochondrial)
- LOC101244229 (pentatricopeptide repeat-containing protein)
- LOC101244612 (CRM-domain containing factor CFM3A, chloroplastic/mitochondrial-like)
- LOC101246211 (pentatricopeptide repeat-containing protein)
- LOC101246392 (peptidyl-tRNA hydrolase, mitochondrial)
- LOC101246924 (DExH-box ATP-dependent RNA helicase DExH15 chloroplastic)
- LOC101247961 (protein THYLAKOID ASSEMBLY 8-like, chloroplastic)
- LOC101248094 (transcription termination factor MTERF4, chloroplastic)
- LOC101248321 (MITOCHONDRIAL TRANSLATION FACTOR1-like)
- LOC101249660 (DEAD-box ATP-dependent RNA helicase 53, mitochondrial)
- LOC101252542 (protein WHAT'S THIS FACTOR 9, mitochondrial)
- LOC101253437 (ribonuclease III domain-containing protein RNC1, chloroplastic)
- LOC101254358 (chloroplastic group IIA intron splicing facilitator CRS1, chloroplastic)
- LOC101258245 (pentatricopeptide repeat-containing protein At1g51965, mitochondrial)
- LOC101258685 (nuclear intron maturase 2, mitochondrial)
- LOC101259825 (pentatricopeptide repeat-containing protein At1g74900, mitochondrial)
- LOC101260010 (CRS2-associated factor 2, chloroplastic)
- LOC101260616 (peptidyl-tRNA hydrolase, mitochondrial)
- LOC101262328 (CRM-domain containing factor CFM9, mitochondrial)
- LOC101263704 (uncharacterized LOC101263704)
- LOC101263737 (DEAD-box ATP-dependent RNA helicase 3, chloroplastic)
- LOC101264923 (pentatricopeptide repeat-containing protein At3g61360)
- LOC101265696 (chloroplastic group IIB intron splicing facilitator CRS2, chloroplastic)
- LOC101265922 (CRS2-associated factor 1, chloroplastic)
- LOC101267448 (CRS2-associated factor 1)
- Solyc00g500048.1
- Solyc00g500131.1
- Solyc00g500201.1
- Solyc00g500295.1
- Solyc00g500330.1
- Solyc01g112025.1
- Solyc02g087250.4
- Solyc03g025700.2
- Solyc03g033520.2
- Solyc05g051340.3
- Solyc07g042970.4
- Solyc07g064490.4
- Solyc11g017050.1
- Solyc11g068470.3
- Solyc12g006320.3
- Solyc12g043100.2

RNA processing > organelle machinery > post-transcriptional gene expression regulation (11):
LOC101245210, LOC101245385, LOC101251698, LOC101251873, LOC101263198, LOC101263225, LOC101264082, LOC101268344, Solyc02g081250.3, Solyc02g092310.4, Solyc09g007320.4
